# RNA degradation - Nitrosopumilus adriaticus
KEGG pathway nin03018
Organism: Nitrosopumilus adriaticus (Prokaryotes > Archaea > Nitrososphaerota > Nitrosopumilus)
Derived from the reference map by orthology, which does not show that the pathway is active here.
Class: Genetic Information Processing > Folding, sorting and degradation

[Genes]
* NADRNF5_0325: RNA-binding protein [K07573]
* rrp (NADRNF5_1743): Exosome complex component Rrp4 [K03679]
* rrp (NADRNF5_1741): Exosome complex component Rrp42 [K12589]
* rrp (NADRNF5_1742): Exosome complex component Rrp41 [K11600]
* eno (NADRNF5_1935): Enolase [K01689; EC 4.2.1.11]
* NADRNF5_0746: DEAD/DEAH box helicase [K05592; EC 5.6.2.7]
* dnaK (NADRNF5_2179): chaperone Hsp70, co-chaperone with DnaJ [K04043]
* thsA (NADRNF5_0075): Thermosome subunit alpha [K04077; EC 5.6.1.7]
* thsB (NADRNF5_0314): Thermosome subunit beta [K04077; EC 5.6.1.7]
